Organism: Zostera marina
Source: MapMan bin assignment (PLAZA 5.0)

Genes assigned to this bin (1):
- Zosma01g24690

MapMan bin: Protein homeostasis > ubiquitin-proteasome system > ubiquitin-fold protein conjugation > URM conjugation > ubiquitin-fold protein (URM1)
Identifier: 19.2.2.7.1
Parent bin: Protein homeostasis > ubiquitin-proteasome system > ubiquitin-fold protein conjugation > URM conjugation
